Organism: Dioscorea dumetorum
Source: MapMan bin assignment (PLAZA 5.0)

Genes assigned to this bin (2):
- DDU082G0015
- DDU479G0247

MapMan bin: Photosynthesis > photorespiration > glycine decarboxylase complex > dihydrolipoyl dehydrogenase component L-protein
Identifier: 1.3.4.3
Parent bin: Photosynthesis > photorespiration > glycine decarboxylase complex
